MapMan bin: Cell wall organisation > cellulose > cellulose synthase complex (CSC) > microtubule-dependent CSC insertion > microtubule-interacting protein (CC)
Species: Malus domestica
Database: MapMan bin assignment (PLAZA 5.0)
Identifier: 21.1.1.4.1
Parent bin: Cell wall organisation > cellulose > cellulose synthase complex (CSC) > microtubule-dependent CSC insertion

Genes assigned to this bin (3):
- MD02G1173700
- MD08G1098400
- MD15G1080900
